Aspartate biosynthesis I

Organism: Trifolium pratense
Source: Plant Reactome R-TPR-1119281; GO: L-aspartate biosynthetic process (GO:0006532)

Inferred computationally, by protein orthology, from the curated rice pathway; names of forms and residue numbers follow that pathway's proteins.

Part of: Amino acid biosynthesis

Steps:

1. Aspartate aminotransferase
L-Glu + OA → L-Asp + 2OG
Compartment: cytosol
Catalysed by: aspartate transaminase, L-aspartate:2-oxoglutarate transaminase activity (EC 2.6.1.1)
Where:
  L-Glu = L-glutamate(1-)
  OA = oxaloacetate(2-)
  L-Asp = L-aspartate(1-)
  2OG = 2-oxoglutarate(2-)
  aspartate transaminase = any of Tp57577_TGAC_v2_gene21966, Tp57577_TGAC_v2_gene38865, Tp57577_TGAC_v2_gene1391, LOC123915658
Follows, from another pathway: Asparaginase (in Asparagine degradation I)
Leads on, in another pathway, to: Formation of L-Asn catalyzed by asparagine synthase (in Asparagine biosynthesis)

Genes (4): LOC123915658, Tp57577_TGAC_v2_gene1391, Tp57577_TGAC_v2_gene21966, Tp57577_TGAC_v2_gene38865